Glutathione biosynthesis in Edhazardia aedis USNM 41457

Class: Sulfur metabolism. Proteins placed by automatic annotation (unreviewed entries).

Sub-pathway: glutathione from L-cysteine and L-glutamate
Step 1 of 2: glutamate--cysteine ligase (EC 6.3.2.2). Genes: EDEG_03464 (J9D3G1), EDEG_03465 (J9DHK7)
  L-cysteine + L-glutamate + ATP = gamma-L-glutamyl-L-cysteine + ADP + phosphate + H(+) [RHEA:13285]
Step 2 of 2: glutathione synthase (EC 6.3.2.3). Genes: EDEG_03602 (J9D2Y4)
  gamma-L-glutamyl-L-cysteine + glycine + ATP = glutathione + ADP + phosphate + H(+) [RHEA:13557]
